Heme O biosynthesis in Kushneria konosiri

Class: Porphyrin-containing compound metabolism. Proteins placed by automatic annotation (unreviewed entries).

Sub-pathway: heme O from protoheme
Step 1 of 1: heme o synthase (EC 2.5.1.141). Genes: cyoE (B9G99_03710, A0A2Z2H4J4)
  heme b + (2E,6E)-farnesyl diphosphate + H2O = Fe(II)-heme o + diphosphate [RHEA:28070]
